Protein biosynthesis > translation elongation > eEF2 mRNA-translocation factor activity > regulatory eEF2 diphthamide-modification > diphthamide biosynthesis co-chaperone (DPH4)
Vanilla planifolia, MapMan bin assignment (PLAZA 5.0)

Identifier: 17.5.2.2.4
Parent bin: Protein biosynthesis > translation elongation > eEF2 mRNA-translocation factor activity > regulatory eEF2 diphthamide-modification

Genes assigned to this bin (1):
- HPP92_016731
